Steroid biosynthesis in Amphimedon queenslandica
Subsystem of Path2Models BMID000000142200, a genome-scale metabolic model of Amphimedon queenslandica. It holds 25 reactions and 16 genes.
The model assigns no subsystems; reactions are grouped by the KEGG pathway of their KEGG reaction, so a group may be only a fragment of its pathway. Arrows are two-way because the pipeline did not curate directions.

reaction | equation | compartment | EC | gene rule | PMID
MNXR17337_i: R07486 | 2 H(+) + 5-dehydroavenasterol <-> avenasterol | intracellular | 1.14.21.6, 1.3.3.- | LOC100635449 | -
MNXR1552_i: Cholesterol:NADP+ delta7-oxidoreductase | H(+) + NADPH + cholesta-5,7-dien-3beta-ol <-> cholesterol + NADP(+) | intracellular | 1.3.1.21 | LOC100636367 | -
MNXR5484_i: Cholesterol:NAD+ delta7-oxidoreductase | H(+) + NADH(2-) + cholesta-5,7-dien-3beta-ol <-> cholesterol + NAD(+) | intracellular | 1.3.1.21 | LOC100636367 | -
MNXR5711_i: cholesterol ester acylhydrolase | H2O + cholesterol ester <-> cholesterol + fatty acid anion | intracellular | 3.1.1.13 | LOC100641835 | -
MNXR5661_i: Acyl-CoA:cholesterol O-acyltransferase | cholesterol + acyl-CoA <-> CoA + cholesterol ester | intracellular | 2.3.1.26 | LOC100639150 or LOC100639276 | -
MNXR15305_i: 5alpha-cholest-7-en-3beta-ol, NADH:oxygen 5-oxidoreductase | 2 H2O + cholesta-5,7-dien-3beta-ol + NAD(+) <-> H(+) + NADH(2-) + dioxygen + 5alpha-cholest-7-en-3beta-ol | intracellular | 1.14.21.6 | LOC100635449 | -
MNXR3339_i: 5alpha-cholest-7-en-3beta-ol, NADPH:oxygen 5-oxidoreductase | 2 H2O + NADP(+) + cholesta-5,7-dien-3beta-ol <-> H(+) + dioxygen + NADPH + 5alpha-cholest-7-en-3beta-ol | intracellular | 1.14.21.6, 1.3.3.2 | LOC100635449 | -
MNXR33163_i: sterol,NADPH:oxygen oxidoreductase (14-methyl cleaving) | 4 H2O + formate + 3 NADP(+) + 4α-methyl-5α-ergosta-8,14,24(28)-trien-3β-ol <-> 2 H(+) + obtusifoliol + 3 dioxygen + 3 NADPH | intracellular | 1.14.13.70 | LOC100636481 | -
MNXR6763_i: Cycloeucalenol lyase (cyclopropane-decyclizing) | cycloeucalenol <-> obtusifoliol | intracellular | 5.5.1.9 | LOC100633507 | -
MNXR60427_i: R07509 | 4 H2O + 4α-carboxy-4β-methyl-5α-cholesta-8,24-dien-3β-ol + 3 NADP(+) <-> 2 H(+) + 3 dioxygen + 3 NADPH + 14-demethyllanosterol | intracellular | 1.14.13.72 | LOC100634984 or LOC100640449 | -
MNXR1000_i: 4,4-dimethyl-5a-cholesta-8,24-dien-3b-ol:NADP+ D14-oxidoreductase | H(+) + 4,4-dimethyl-5alpha-cholesta-8,14,24-trien-3beta-ol + NADPH <-> NADP(+) + 14-demethyllanosterol | intracellular | 1.3.1.70 | LOC100636012 | -
MNXR60425_i: 5alpha-cholest-7-en-3beta-ol, NAD(P)H:oxygen 5-oxidoreductase | H(+) + ergosta-5,7,24(28)-trien-3beta-ol + NADPH <-> NADP(+) + episterol | intracellular | 1.14.21.6 | LOC100635449 | -
MNXR60422_i: R07491 | episterol <-> ergosta-5,7,24(28)-trien-3beta-ol | intracellular | 1.14.21.6 | LOC100635449 | -
MNXR17342_i: R07492 | ergosta-5,7,24(28)-trien-3beta-ol <-> 24-methylenecholesterol | intracellular | 1.3.1.21 | LOC100636367 | -
MNXR34688_i: R07483 | H(+) + NADPH + 4α-methyl-5α-ergosta-8,14,24(28)-trien-3β-ol <-> NADP(+) + 4α-methyl-5α-ergosta-8,24-dien-3β-ol | intracellular | 1.3.1.70 | LOC100636012 | -
MNXR60423_i: R07494 | CO(2) + 3-dehydro-4-methylzymosterol + NADPH <-> 4α-carboxy-4β-methyl-5α-cholesta-8,24-dien-3β-ol + NADP(+) | intracellular | 1.1.1.170 | LOC100641976 | -
MNXR3255_i: Lanosterol,NADPH:oxygen oxidoreductase (14-methyl cleaving) | 2 H(+) + 3 dioxygen + lanosterol + 3 NADPH <-> 4,4-dimethyl-5alpha-cholesta-8,14,24-trien-3beta-ol + 4 H2O + formate + 3 NADP(+) | intracellular | 1.14.13.70 | LOC100636481 | -
MNXR56252_i: 4alpha-methylzymosterol:NADP+ 3-oxidoreductase | H(+) + 3-dehydro-4-methylzymosterol + NADPH <-> 4alpha-methylzymosterol + NADP(+) | intracellular | 1.1.1.270 | LOC100638506 | -
MNXR8602_i: presqualene-diphosphate diphosphate-lyase (reducing, squalene-forming) | H(+) + presqualene diphosphate + NADPH <-> diphosphate(3-) + squalene + NADP(+) | intracellular | 1.3.1.-, 1.3.1.96, 2.5.1.21 | LOC100641044 | -
MNXR4898_i: squalene,NADPH:oxygen oxidoreductase (2,3-epoxidizing) | H(+) + squalene + dioxygen + NADPH <-> (S)-2,3-epoxysqualene + H2O + NADP(+) | intracellular | 1.14.13.132, 1.14.99.7 | LOC100632870 | -
MNXR3256_i: (S)-2,3-Epoxysqualene mutase (cyclizing, lanosterol-forming) | (S)-2,3-epoxysqualene <-> lanosterol | intracellular | 5.4.99.7 | LOC100636608 | -
MNXR59177_i: farnesyl-diphosphate:farnesyl-diphosphate farnesyltransferase | 2 Farnesyl diphosphate <-> diphosphate(3-) + presqualene diphosphate | intracellular | 2.5.1.-, 2.5.1.103, 2.5.1.21, 2.5.1.96 | LOC100641044 | -
MNXR17333_i: R07481 | H(+) + S-adenosyl-L-homocysteine + 24-methylenecycloartanol <-> cycloartenol + S-adenosyl-L-methionine | intracellular | 2.1.1.41 | LOC100639491 | -
MNXR55901_i: S-Adenosyl-L-methionine:zymosterol C-methyltransferase | H(+) + fecosterol + S-adenosyl-L-homocysteine <-> S-adenosyl-L-methionine + zymosterol | intracellular | 2.1.1.41 | LOC100639491 | -
MNXR17338_i: R07487 | 5-dehydroavenasterol <-> isofucosterol | intracellular | 1.3.1.21 | LOC100636367 | -